A KEGG organism pathway
Organism: Sphingorhabdus lutea (Prokaryotes > Bacteria > Alphaproteobacteria > Sphingorhabdus)
The steps and any description are KEGG's general ones. This genome's genes are matched to them by orthology.

## Reaction sequence 1 (genes listed for only part of it)
(1) Sulfur-carrier protein => Adenylyl-[sulfur-carrier protein]. Reaction R07459. No gene is listed for this step.
(2) Adenylyl-[sulfur-carrier protein] => Thiocarboxy-[sulfur-carrier protein]. Reaction R07461. No gene is listed for this step.
(3) New starting compound: L-Tyrosine => Iminoglycine. Reaction R10246. No gene is listed for this step.
(4) 1-Deoxy-D-xylulose 5-phosphate + Iminoglycine + Thiocarboxy-[sulfur-carrier protein] => 2-[(2R,5Z)-2-Carboxy-4-methylthiazol-5(2H)-ylidene]ethyl phosphate. 1-Deoxy-D-xylulose 5-phosphate + Iminoglycine + Thiocarboxy-[sulfur-carrier protein] <=> 2-[(2R,5Z)-2-Carboxy-4-methylthiazol-5(2H)-ylidene]ethyl phosphate + Sulfur-carrier protein + 2 H2O (R10247, EC 2.8.1.10). Catalysed by thiazole synthase: LPB140_04405.
(5) 2-[(2R,5Z)-2-Carboxy-4-methylthiazol-5(2H)-ylidene]ethyl phosphate => 2-(2-Carboxy-4-methylthiazol-5-yl)ethyl phosphate. Reaction R09977. No gene is listed for this step.
(6) New starting compound: Aminoimidazole ribotide => 4-Amino-2-methyl-5-(phosphooxymethyl)pyrimidine. Aminoimidazole ribotide + S-Adenosyl-L-methionine <=> 4-Amino-2-methyl-5-(phosphooxymethyl)pyrimidine + 5'-Deoxyadenosine + L-Methionine + Formate + CO (R03472, EC 4.1.99.17). Catalysed by phosphomethylpyrimidine synthase: LPB140_00905.
(7) 4-Amino-2-methyl-5-(phosphooxymethyl)pyrimidine => 4-Amino-5-hydroxymethyl-2-methylpyrimidine diphosphate. ATP + 4-Amino-2-methyl-5-(phosphooxymethyl)pyrimidine <=> ADP + 4-Amino-5-hydroxymethyl-2-methylpyrimidine diphosphate (R04509, EC 2.7.4.7). Catalysed by hydroxymethylpyrimidine/phosphomethylpyrimidine kinase: LPB140_09245.
(8) 4-Amino-5-hydroxymethyl-2-methylpyrimidine diphosphate + 2-(2-Carboxy-4-methylthiazol-5-yl)ethyl phosphate => Thiamin monophosphate. 4-Amino-5-hydroxymethyl-2-methylpyrimidine diphosphate + 2-(2-Carboxy-4-methylthiazol-5-yl)ethyl phosphate <=> Thiamin monophosphate + Diphosphate + CO2 (R10712, EC 2.5.1.3). Catalysed by thiamine-phosphate pyrophosphorylase: LPB140_00020, LPB140_07080, LPB140_12065.
(9) Thiamin monophosphate => Thiamin diphosphate. ATP + Thiamin monophosphate <=> ADP + Thiamin diphosphate (R00617, EC 2.7.4.16). Catalysed by thiamine-monophosphate kinase: LPB140_10505.

## Reaction sequence 2 (genes listed for only part of it)
(1) 5-(2-Hydroxyethyl)-4-methylthiazole => 4-Methyl-5-(2-phosphooxyethyl)thiazole. Reaction R04448. No gene is listed for this step.
(2) New starting compound: 4-Amino-5-hydroxymethyl-2-methylpyrimidine => 4-Amino-2-methyl-5-(phosphooxymethyl)pyrimidine. ATP + 4-Amino-5-hydroxymethyl-2-methylpyrimidine <=> ADP + 4-Amino-2-methyl-5-(phosphooxymethyl)pyrimidine (R03471, EC 2.7.1.49). Catalysed by hydroxymethylpyrimidine/phosphomethylpyrimidine kinase: LPB140_09245.
(3) 4-Amino-2-methyl-5-(phosphooxymethyl)pyrimidine => 4-Amino-5-hydroxymethyl-2-methylpyrimidine diphosphate. Reaction R04509 (LPB140_09245), as in step 7 of reaction sequence 1.
(4) 4-Amino-5-hydroxymethyl-2-methylpyrimidine diphosphate + 4-Methyl-5-(2-phosphooxyethyl)thiazole => Thiamin monophosphate. 4-Amino-5-hydroxymethyl-2-methylpyrimidine diphosphate + 4-Methyl-5-(2-phosphooxyethyl)thiazole <=> Diphosphate + Thiamin monophosphate (R03223, EC 2.5.1.3). Catalysed by thiamine-phosphate pyrophosphorylase: LPB140_00020, LPB140_07080, LPB140_12065.

## Further reactions
Thiamin diphosphate => Thiamin triphosphate. Thiamin diphosphate + ADP <=> Thiamin triphosphate + AMP (R11319, EC 2.7.4.3). Catalysed by adenylate kinase: LPB140_11540.
D-Glyceraldehyde 3-phosphate + Pyruvate => 1-Deoxy-D-xylulose 5-phosphate. Pyruvate + D-Glyceraldehyde 3-phosphate <=> 1-Deoxy-D-xylulose 5-phosphate + CO2 (R05636, EC 2.2.1.7). Catalysed by 1-deoxy-D-xylulose-5-phosphate synthase: LPB140_01905.
[Enzyme]-cysteine + L-Cysteine => [Enzyme]-S-sulfanylcysteine. [Enzyme]-cysteine + L-Cysteine <=> [Enzyme]-S-sulfanylcysteine + L-Alanine (R07460, EC 2.8.1.7). Catalysed by cysteine desulfurase: LPB140_08740, LPB140_08745.

Name of this pathway: Thiamine metabolism - Sphingorhabdus lutea
KEGG pathway sphl00730
Class: Metabolism > Metabolism of cofactors and vitamins
